Tryptophan metabolism - Dellaglioa kimchii
KEGG pathway dki00380
Organism: Dellaglioa kimchii (Prokaryotes > Bacteria > Bacilli > Dellaglioa)
The steps and any description are KEGG's general ones. This genome's genes are matched to them by orthology.
Only part of this genome's gene assignments is listed here.
Class: Metabolism > Amino acid metabolism

Reactions
* 3-Hydroxyanthranilate => Cinnavalininate. 2 3-Hydroxyanthranilate + 4 Oxygen <=> Cinnavalininate + 2 Superoxide + 2 Hydrogen peroxide + 2 H+ (R02670, EC 1.11.1.6). Catalysed by catalase: ACE83Q_05830.
